Coenzyme metabolism > coenzyme A biosynthesis > pantothenate biosynthesis > pantoate:beta-alanine ligase
Marchantia polymorpha, MapMan bin assignment (PLAZA 5.0)

Identifier: 7.4.1.2
Parent bin: Coenzyme metabolism > coenzyme A biosynthesis > pantothenate biosynthesis

Genes assigned to this bin (1):
- Mapoly0006s0023
